Recognition of fungal and bacterial pathogens and immunity response

Organism: Trifolium pratense
Source: Plant Reactome R-TPR-9611432; GO: response to stress (GO:0006950)

Inferred computationally, by protein orthology, from the curated rice pathway; names of forms and residue numbers follow that pathway's proteins.

Parent pathway: Responses to stimuli: biotic stimuli and stresses

Steps, following the curated links (steps without a link are placed after those that make their inputs):

Step 1. Fungal recognition by LYP6 step 3: activation of Rac1
Inputs: GTP [cytosol] + Rac1GTPase:GDP [plasma membrane]
Outputs: GDP [cytosol] + Rac1GTPase:GTP [plasma membrane]
Catalyst: chitin:LYP6:phospho-CERK1:RacGEF1 [plasma membrane], guanyl-nucleotide exchange factor activity
Where:
  Rac1GTPase:GDP = complex of RAC1 (Tp57577_TGAC_v2_gene28417), GDP
  Rac1GTPase:GTP = complex of RAC1 (Tp57577_TGAC_v2_gene28417)
  chitin:LYP6:phospho-CERK1:RacGEF1 = complex of chitin:LYP6, Homologues of phosphorylated-CERK1, Ghost homologue of RacGEF1
  chitin:LYP6 = complex of Ghost homologue of LYP6, chitin (from fungal pathogen)
  chitin (from fungal pathogen) = complex of GlcNAc
  GlcNAc = aldehydo-N-acetyl-D-glucosamine
  Homologues of phosphorylated-CERK1 = any of phospho-phosphorylated-CERK1 (Tp57577_TGAC_v2_gene35858), phospho-phosphorylated-CERK1 (Tp57577_TGAC_v2_gene14458), phospho-phosphorylated-CERK1 (Tp57577_TGAC_v2_gene14455), phospho-phosphorylated-CERK1 (Tp57577_TGAC_v2_gene14461), phospho-phosphorylated-CERK1 (Tp57577_TGAC_v2_gene14448), phospho-phosphorylated-CERK1 (Tp57577_TGAC_v2_gene13133), phospho-phosphorylated-CERK1 (Tp57577_TGAC_v2_gene31825), phospho-phosphorylated-CERK1 (Tp57577_TGAC_v2_gene14464), phospho-phosphorylated-CERK1 (Tp57577_TGAC_v2_gene14463)
  phospho-phosphorylated-CERK1 (Tp57577_TGAC_v2_gene35858): with phosphorylated residue
  phospho-phosphorylated-CERK1 (Tp57577_TGAC_v2_gene14458): with phosphorylated residue
  phospho-phosphorylated-CERK1 (Tp57577_TGAC_v2_gene14455): with phosphorylated residue
  phospho-phosphorylated-CERK1 (Tp57577_TGAC_v2_gene14461): with phosphorylated residue
  phospho-phosphorylated-CERK1 (Tp57577_TGAC_v2_gene14448): with phosphorylated residue
  phospho-phosphorylated-CERK1 (Tp57577_TGAC_v2_gene13133): with phosphorylated residue
  phospho-phosphorylated-CERK1 (Tp57577_TGAC_v2_gene31825): with phosphorylated residue
  phospho-phosphorylated-CERK1 (Tp57577_TGAC_v2_gene14464): with phosphorylated residue
  phospho-phosphorylated-CERK1 (Tp57577_TGAC_v2_gene14463): with phosphorylated residue
Followed by: step 7

Step 2. Fungal recognition by LYP4 step 3: activation of Rac1
Inputs: GTP [cytosol] + Rac1GTPase:GDP [plasma membrane]
Outputs: GDP [cytosol] + Rac1GTPase:GTP [plasma membrane]
Catalyst: chitin:LYP4:phospho-CERK1:RacGEF1 [plasma membrane], guanyl-nucleotide exchange factor activity
Where:
  chitin:LYP4:phospho-CERK1:RacGEF1 = complex of chitin:LYP4, Homologues of phosphorylated-CERK1, Ghost homologue of RacGEF1
  chitin:LYP4 = complex of Ghost homologue of LYP4, chitin (from fungal pathogen)
Followed by: step 7

Step 3. Fungal recognition Step 3: activation of Rac1 by Chitin: CEBiP:-phospho-CERK1:RacGEF1
Inputs: GTP [cytosol] + 2 Rac1GTPase:GDP [plasma membrane]
Outputs: GDP [cytosol] + Rac1GTPase:GTP [plasma membrane]
Catalyst: Chitin:CEBiP:PhosCERK1:RacGEF1 [plasma membrane], guanyl-nucleotide exchange factor activity
Where:
  Chitin:CEBiP:PhosCERK1:RacGEF1 = complex of Ghost homologue of RacGEF1, Homologues of phosphorylated-CERK1, 2xCEBiP:Chitin
  2xCEBiP:Chitin = complex of 2 Ghost homologue of CEBiP, chitin (from fungal pathogen)
Followed by: step 7

Step 4. Bacterial pathogen recognition by LYP4 step 3: activation of Rac1
Inputs: GTP [cytosol] + Rac1GTPase:GDP [plasma membrane]
Outputs: GDP [cytosol] + Rac1GTPase:GTP [plasma membrane]
Catalyst: peptidoglycan:LYP4:Phospho-CERK1:RacGEF1: [plasma membrane], guanyl-nucleotide exchange factor activity
Where:
  peptidoglycan:LYP4:Phospho-CERK1:RacGEF1: = complex of peptidoglycan:LYP4, Homologues of phosphorylated-CERK1, Ghost homologue of RacGEF1
  peptidoglycan:LYP4 = complex of Ghost homologue of LYP4, Peptidoglycan (from bacterial pathogen)
  Peptidoglycan (from bacterial pathogen) = complex of peptidoglycan
  peptidoglycan (as a complex) = complex of peptidoglycan
Followed by: step 7

Step 5. dephosphorylation of Rac1:GTP
Inputs: GDP [cytosol] + Rac1GTPase:GTP [plasma membrane]
Outputs: GTP [cytosol] + Rac1GTPase:GDP [plasma membrane]
Activators (+): LOC123924708 [nucleoplasm]

Step 6. Bacterial recognition by LYP6 step3:activation of Rac1 by LYP6:phospho-CERK1:RacGEF1
Inputs: GTP [cytosol] + Rac1GTPase:GDP [plasma membrane]
Outputs: GDP [cytosol] + Rac1GTPase:GTP [plasma membrane]
Catalyst: peptidoglycan:LYP6:phospho-CERK1:RacGEF1: [plasma membrane], GTP-dependent protein kinase activity (EC 2.7.11)
Where:
  peptidoglycan:LYP6:phospho-CERK1:RacGEF1: = complex of peptidoglycan:LYP6, Homologues of phosphorylated-CERK1, Ghost homologue of RacGEF1
  peptidoglycan:LYP6 = complex of Ghost homologue of LYP6, Peptidoglycan (from bacterial pathogen)
Followed by: step 7

Step 7. RBOHB generate superoxide in plasma membrane in response to biotic stress
Inputs: O2 + NADPH
Outputs: NADP+ + H+ + O2.-
Location: cytosol
Catalyst: Homologues of phosphorylated-RBOHB [plasma membrane], oxidoreductase activity, acting on NAD(P)H (EC 1.6)
Where:
  O2.- = superoxide
  Homologues of phosphorylated-RBOHB = any of phospho-phosphorylated-RBOHB (Tp57577_TGAC_v2_gene33227), phospho-phosphorylated-RBOHB (Tp57577_TGAC_v2_gene6086)
  phospho-phosphorylated-RBOHB (Tp57577_TGAC_v2_gene33227): with phosphorylated residue
  phospho-phosphorylated-RBOHB (Tp57577_TGAC_v2_gene6086): with phosphorylated residue

Step 8. phosphorylation of SPL11
Inputs: Homologues of SPL11
Outputs: Homologues of phosphorylated-SPL11
Location: nucleoplasm
Catalyst: LOC123924708, protein kinase activity
Where:
  Homologues of SPL11 = any of SPL11 (LOC123888033), SPL11 (Tp57577_TGAC_v2_gene14485)
  Homologues of phosphorylated-SPL11 = any of phospho-phosphorylated-SPL11 (LOC123888033), phospho-phosphorylated-SPL11 (Tp57577_TGAC_v2_gene14485)
  phospho-phosphorylated-SPL11 (LOC123888033): with phosphorylated residue
  phospho-phosphorylated-SPL11 (Tp57577_TGAC_v2_gene14485): with phosphorylated residue

Step 9. ubiquitination of SPIN6
Inputs: LOC123924708
Outputs: LOC123924708 {ubiquitinylated lysine}
Location: nucleoplasm
Catalyst: Homologues of phosphorylated-SPL11, ubiquitin-ubiquitin ligase activity

Step 10. Superoxide dismutase cytosol
Inputs: H+ + O2.-
Outputs: O2 + H2O2
Location: cytosol
Catalyst: Homologues of copper/zinc superoxide dismutase, superoxide dismutase copper chaperone activity
Where:
  Homologues of copper/zinc superoxide dismutase = any of Tp57577_TGAC_v2_gene40476, Tp57577_TGAC_v2_gene33102
Follows, from another pathway: RBOHs generate superoxide from oxygen in plasma membrane (in Generation of superoxide radicals)
Leads on, in another pathway, to: Catalase cytosol (in Removal of superoxide radicals)

Step 11. phosphorylation of RBOHB by SDS2 complex
Inputs: Homologues of RBOHB
Outputs: Homologues of phosphorylated-RBOHB
Location: plasma membrane
Catalyst: Homologues of phosphorylated-RLCK176 [cytosol], protein kinase activity
Where:
  Homologues of RBOHB = any of RBOHB (Tp57577_TGAC_v2_gene33227), RBOHB (Tp57577_TGAC_v2_gene6086)
  Homologues of phosphorylated-RLCK176 = any of phospho-phosphorylated-RLCK176 (Tp57577_TGAC_v2_gene34290), phospho-phosphorylated-RLCK176 (LOC123918564), phospho-phosphorylated-RLCK176 (Tp57577_TGAC_v2_gene17723)
  phospho-phosphorylated-RLCK176 (Tp57577_TGAC_v2_gene34290): with phosphorylated residue
  phospho-phosphorylated-RLCK176 (LOC123918564): with phosphorylated residue
  phospho-phosphorylated-RLCK176 (Tp57577_TGAC_v2_gene17723): with phosphorylated residue

Members (20): LOC123888033, LOC123918564, LOC123924708, Tp57577_TGAC_v2_gene13133, Tp57577_TGAC_v2_gene14448, Tp57577_TGAC_v2_gene14455, Tp57577_TGAC_v2_gene14458, Tp57577_TGAC_v2_gene14461, Tp57577_TGAC_v2_gene14463, Tp57577_TGAC_v2_gene14464, Tp57577_TGAC_v2_gene14485, Tp57577_TGAC_v2_gene17723, Tp57577_TGAC_v2_gene28417, Tp57577_TGAC_v2_gene31825, Tp57577_TGAC_v2_gene33102, Tp57577_TGAC_v2_gene33227, Tp57577_TGAC_v2_gene34290, Tp57577_TGAC_v2_gene35858, Tp57577_TGAC_v2_gene40476, Tp57577_TGAC_v2_gene6086